# Peroxisome - Nitrospira sp. KM1
KEGG pathway nif04146
Organism: Nitrospira sp. KM1 (Prokaryotes > Bacteria > Nitrospirota > Nitrospira)
The steps and any description are KEGG's general ones. This genome's genes are matched to them by orthology.
Only part of this genome's gene assignments is listed here.
Class: Cellular Processes > Transport and catabolism

Peroxisomes are essential organelles that play a key role in redox signalling and lipid homeostasis. They contribute to many crucial metabolic processes such as fatty acid oxidation, biosynthesis of ether lipids and free radical detoxification. The biogenesis of peroxisomes starts with the early peroxins PEX3, PEX16 and PEX19 and proceeds via several steps. The import of membrane proteins into peroxisomes needs PEX19 for recognition, targeting and insertion via docking at PEX3. Matrix proteins in the cytosol are recognized by peroxisomal targeting signals (PTS) and transported to the docking complex at the peroxisomal membrane. Peroxisomes' deficiencies lead to severe and often fatal inherited peroxisomal disorders (PD). PDs are usually classified in two groups. The first group is disorders of peroxisome biogenesis which include Zellweger syndrome, and the second group is single peroxisomal enzyme deficiencies.

## Genes
* idh (W02_30330): Isocitrate dehydrogenase (NADP(+)) [K00031; EC 1.1.1.42]
* pucG (W02_34060): Purine catabolism protein PucG [K00830; EC 2.6.1.44, 2.6.1.45, 2.6.1.51]
* Hmgcll (W02_04890): 3-hydroxymethyl-3-methylglutaryl-CoA lyase, cytoplasmic [K01640; EC 4.1.3.4]
* fadD (W02_41010): Long-chain fatty acid-CoA ligase [K01897; EC 6.2.1.3]
* katE (W02_31220): catalase-2 [K03781; EC 1.11.1.6]
* sod (W02_28470): Superoxide dismutase [K04564; EC 1.15.1.1]
